Gluconeogenesis in Dickeya poaceiphila

Class: Carbohydrate biosynthesis. Proteins placed by automatic annotation (unreviewed entries).

Member: pyruvate, water dikinase (EC 2.7.9.2). Genes: ppsA (Dpoa569_0001583, A0A5B8HKW3)
  pyruvate + ATP + H2O = phosphoenolpyruvate + AMP + phosphate + 2 H(+) [RHEA:11364]
Member: glucose-6-phosphate isomerase (EC 5.3.1.9). Genes: pgi (Dpoa569_0000475, A0A5B8I1T7)
  alpha-D-glucose 6-phosphate = beta-D-fructose 6-phosphate [RHEA:11816]
Member: triose-phosphate isomerase (EC 5.3.1.1). Genes: tpiA (Dpoa569_0000178, A0A5B8I5S9)
  D-glyceraldehyde 3-phosphate = dihydroxyacetone phosphate [RHEA:18585]
Member: phosphoenolpyruvate carboxykinase (ATP) (EC 4.1.1.49). Genes: pckA (Dpoa569_0000364, A0A5B8HG05)
  oxaloacetate + ATP = phosphoenolpyruvate + ADP + CO2 [RHEA:18617]
